Gluconeogenesis in Glutamicibacter uratoxydans

Class: Carbohydrate biosynthesis. Proteins placed by automatic annotation (unreviewed entries).

Member: phosphoenolpyruvate carboxykinase (GTP) (EC 4.1.1.32). Genes: pckG (AUR04nite_17240, A0A4Y4DLJ3)
  oxaloacetate + GTP = phosphoenolpyruvate + GDP + CO2 [RHEA:10388]
Member: fructose-bisphosphatase (EC 3.1.3.11). Genes: AUR04nite_23080 (A0A4Y4DPC5)
  beta-D-fructose 1,6-bisphosphate + H2O = beta-D-fructose 6-phosphate + phosphate [RHEA:11064]
Member: triose-phosphate isomerase (EC 5.3.1.1). Genes: tpiA (AUR04nite_19730, A0A4Y4DVL0)
  D-glyceraldehyde 3-phosphate = dihydroxyacetone phosphate [RHEA:18585]
Member: pyruvate carboxylase (EC 6.4.1.1). Genes: AUR04nite_24970 (A0A4Y4DTN9)
  hydrogencarbonate + pyruvate + ATP = oxaloacetate + ADP + phosphate + H(+) [RHEA:20844]
